Pathway: Tyrosine metabolism - Diuraphis noxia (Russian wheat aphid)
KEGG pathway dnx00350
Organism: Diuraphis noxia (Russian wheat aphid) (Eukaryotes > Animals > Insects > other Insecta)
The steps and any description are KEGG's general ones. This genome's genes are matched to them by orthology.
Class: Metabolism > Amino acid metabolism

Catecholamine biosynthesis, tyrosine => dopamine => noradrenaline => adrenaline (module M00042, partly present)
1. L-Tyrosine => 3,4-Dihydroxy-L-phenylalanine. Tetrahydrobiopterin + L-Tyrosine + Oxygen <=> 3,4-Dihydroxy-L-phenylalanine + Dihydrobiopterin + H2O (R01815, EC 1.14.16.2). Catalysed by tyrosine 3-monooxygenase: ple (107161975).
2. 3,4-Dihydroxy-L-phenylalanine => Dopamine. 3,4-Dihydroxy-L-phenylalanine <=> Dopamine + CO2 (R02080, EC 4.1.1.28). Catalysed by aromatic-L-amino-acid/L-tryptophan decarboxylase: Ddc (107162201), 107169340.
3. Dopamine => L-Noradrenaline. Dopamine + 2 Ascorbate + Oxygen <=> L-Noradrenaline + 2 Monodehydroascorbate + H2O (R02535, EC 1.14.17.1). Catalysed by dopamine beta-monooxygenase: 107169334.
4. L-Noradrenaline => L-Adrenaline. Reaction R02533. No gene is listed for this step.

Further reactions
  L-Tyrosine <=> 3-(4-Hydroxyphenyl)pyruvate. L-Tyrosine + 2-Oxoglutarate <=> 3-(4-Hydroxyphenyl)pyruvate + L-Glutamate (R00734, EC 2.6.1.1). Catalysed by aspartate aminotransferase, cytoplasmic: Got1 (107173437); aspartate aminotransferase, mitochondrial: Got2 (107162363).
  4-Fumarylacetoacetate => Acetoacetate + Fumarate. Acetoacetate + Fumarate <=> 4-Fumarylacetoacetate + H2O (R01364, EC 3.7.1.2). Catalysed by fumarylacetoacetase: Faa (107173462).
  L-Tyrosine => Tyramine. L-Tyrosine <=> Tyramine + CO2 (R00736, EC 4.1.1.28). Catalysed by aromatic-L-amino-acid/L-tryptophan decarboxylase: Ddc, 107169340.
  3-(4-Hydroxyphenyl)pyruvate <=> 2-Hydroxy-3-(4-hydroxyphenyl)propenoate (R03342, EC 5.3.2.1). Catalysed by phenylpyruvate tautomerase: 107161760, 107165403, 107171358, 107171635, 107171636, 107173839.
  3,4-Dihydroxyphenylethyleneglycol <=> 3,4-Dihydroxymandelaldehyde. 3,4-Dihydroxyphenylethyleneglycol + NAD+ <=> 3,4-Dihydroxymandelaldehyde + NADH + H+ (R04880, EC 1.1.1.1). Catalysed by S-(hydroxymethyl)glutathione dehydrogenase / alcohol dehydrogenase: Fdh (107173845).

Other genes on the map
  Tdc2 (107166908): tyrosine decarboxylase [K22329; EC 4.1.1.25]
